Nitrate reduction (denitrification) in Roseibium album

Class: Nitrogen metabolism. Proteins placed by automatic annotation (unreviewed entries).

Sub-pathway: dinitrogen from nitrate
Step 4 of 4: nitrous-oxide reductase (EC 1.7.2.4). Genes: nosZ (LA5096_02252, A0A0M7A5P2)
  N2 + 2 Fe(III)-[cytochrome c] + H2O = nitrous oxide + 2 Fe(II)-[cytochrome c] + 2 H(+) [RHEA:43108]
